# Oxidative phosphorylation - Tenacibaculum jejuense
KEGG pathway tje00190
Organism: Tenacibaculum jejuense (Prokaryotes > Bacteria > Bacteroidota > Tenacibaculum)
Projected from a reference pathway through KEGG orthologs, so not all of it need apply to this organism.
Class: Metabolism > Energy metabolism

## Reactions
- Succinate + Quinone => Fumarate + Hydroquinone. Quinone + Succinate <=> Hydroquinone + Fumarate (R02164, EC 1.3.5.1). Catalysed by succinate dehydrogenase flavoprotein subunit: TJEJU_4117; succinate dehydrogenase iron-sulfur subunit: TJEJU_4118; succinate dehydrogenase cytochrome b subunit: TJEJU_4116.

## Other genes on the map
- ndh (TJEJU_1459): FAD-dependent NADH dehydrogenase [K03885; EC 1.6.5.9]
- ctaB (TJEJU_3894): Protoheme IX farnesyltransferase [K02257; EC 2.5.1.141]
- TJEJU_3891: conserved membrane protein of unknown function [K02277; EC 7.1.1.9]
- coxP (TJEJU_3892): Cytochrome c oxidase subunit III [K02276; EC 7.1.1.9]
- TJEJU_3893: conserved membrane protein of unknown function [K02276; EC 7.1.1.9]
- coxN (TJEJU_0801): Alternative cytochrome c oxidase subunit 1 [K02274; EC 7.1.1.9]
- ctaC (TJEJU_0800): Cytochrome c oxidase subunit 2 [K02275; EC 7.1.1.9]
- ctaA (TJEJU_4015): Cytochrome oxidase assembly protein [K02259; EC 1.17.99.9]
- ccoNO (TJEJU_0733): Cytochrome c oxidase, cbb3-type, subunit I and II [K15862; EC 7.1.1.9]
- ccoP (TJEJU_0734): Cytochrome c oxidase, cbb3-type, subunit III [K00406]
- TJEJU_3787: Cytochrome bd ubiquinol oxidase subunit I [K00425; EC 7.1.1.7]
- TJEJU_3788: conserved membrane protein of unknown function [K00426; EC 7.1.1.7]
- atpA (TJEJU_0189): F1 sector of membrane-bound ATP synthase, alpha subunit [K02111; EC 7.1.2.2, 7.2.2.1]
- atpD (TJEJU_3866): membrane-bound ATP synthase, F1 sector, beta-subunit [K02112; EC 7.1.2.2, 7.2.2.1]
- atpG (TJEJU_0190): ATP synthase gamma chain [K02115]
- atpH (TJEJU_0188): ATP synthase subunit delta [K02113]
- TJEJU_3865: H+-transporting two-sector ATPase, epsilon subunit [K02114]
- atpB (TJEJU_0185): ATP synthase subunit a [K02108]
- atpF (TJEJU_0187): ATP synthase subunit b [K02109]
- TJEJU_0186: ATP synthase subunit c [K02110]
- ppa (TJEJU_0847): Inorganic pyrophosphatase [K01507; EC 3.6.1.1]
- ppk (TJEJU_1232): Polyphosphate kinase [K00937; EC 2.7.4.1]
- TJEJU_1497: Polyphosphate kinase 2 [K22468; EC 2.7.4.34]
- TJEJU_1498: Polyphosphate kinase 2 [K22468; EC 2.7.4.34]

## Modules complete in this genome
- Cytochrome c oxidase, prokaryotes (M00155)
- F-type ATPase, prokaryotes and chloroplasts (M00157)
